N-acetylmuramate degradation in Massilia eurypsychrophila

Class: Amino-sugar metabolism. Proteins placed by automatic annotation (unreviewed entries).

Member: N-acetylmuramic acid 6-phosphate etherase (EC 4.2.1.126). Genes: murQ (CR105_00980, A0A2G8TL40), murQ (CR105_02695, A0A2G8TM70)
  N-acetyl-D-muramate 6-phosphate + H2O = N-acetyl-D-glucosamine 6-phosphate + (R)-lactate [RHEA:26410]
